A KEGG organism pathway
Organism: Mycolicibacterium aubagnense (Prokaryotes > Bacteria > Actinomycetota > Mycolicibacterium)
Derived from the reference map by orthology, which does not show that the pathway is active here.
Only part of this genome's gene assignments is listed here.

## Genes
rplA (MAUB_22670): large subunit ribosomal protein L1 [K02863]
rplJ (MAUB_22480): large subunit ribosomal protein L10 [K02864]
rplK (MAUB_22680): large subunit ribosomal protein L11 [K02867]
rplN (MAUB_21870): large subunit ribosomal protein L14 [K02874]
rplO (MAUB_21780): large subunit ribosomal protein L15 [K02876]
rplP (MAUB_21930): large subunit ribosomal protein L16 [K02878]
MAUB_21390: large subunit ribosomal protein L17 [K02879]
rplR (MAUB_21810): large subunit ribosomal protein L18 [K02881]
rplS (MAUB_54550): large subunit ribosomal protein L19 [K02884]
rplT (MAUB_09630): large subunit ribosomal protein L20 [K02887]
rplU (MAUB_49120): large subunit ribosomal protein L21 [K02888]
rplV (MAUB_21950): large subunit ribosomal protein L22 [K02890]
rplW (MAUB_21980): large subunit ribosomal protein L23 [K02892]
rplX (MAUB_21860): large subunit ribosomal protein L24 [K02895]
rplY (MAUB_42200): large subunit ribosomal protein L25 [K02897]
rpmA (MAUB_49130): large subunit ribosomal protein L27 [K02899]
rpmB2 (MAUB_31610): large subunit ribosomal protein L28 [K02902]
MAUB_54170: large subunit ribosomal protein L28 [K02902]
rpmC (MAUB_21920): large subunit ribosomal protein L29 [K02904]
rplC (MAUB_22000): large subunit ribosomal protein L3 [K02906]
rpmD (MAUB_21790): large subunit ribosomal protein L30 [K02907]
rpmE_1 (MAUB_41970): large subunit ribosomal protein L31 [K02909]
rpmE_2 (MAUB_46130): large subunit ribosomal protein L31 [K02909]
rpmF (MAUB_41740): large subunit ribosomal protein L32 [K02911]
rpmG1 (MAUB_31620): large subunit ribosomal protein L33 [K02913]
rpmH (MAUB_33770): large subunit ribosomal protein L34 [K02914]
rpmI (MAUB_09640): large subunit ribosomal protein L35 [K02916]
MAUB_65210: hypothetical protein [K02921]
rplD (MAUB_21990): large subunit ribosomal protein L4 [K02926]
rplE (MAUB_21850): large subunit ribosomal protein L5 [K02931]
rplF (MAUB_21820): large subunit ribosomal protein L6 [K02933]
rplL (MAUB_22470): large subunit ribosomal protein L7/L12 [K02935]
MAUB_29050: large subunit ribosomal protein L7/L12 [K02935]
rplI (MAUB_33250): large subunit ribosomal protein L9 [K02939]
rpsA (MAUB_09960): small subunit ribosomal protein S1 [K02945]
rpsK (MAUB_21420): small subunit ribosomal protein S11 [K02948]
rpsL (MAUB_22280): small subunit ribosomal protein S12 [K02950]
rpsM (MAUB_21430): small subunit ribosomal protein S13 [K02952]
rpsZ (MAUB_21840): small subunit ribosomal protein S14 [K02954]
rpsN (MAUB_31630): small subunit ribosomal protein S14 [K02954]
rpsO (MAUB_55840): small subunit ribosomal protein S15 [K02956]
rpsP (MAUB_54500): small subunit ribosomal protein S16 [K02959]
rpsQ (MAUB_21910): small subunit ribosomal protein S17 [K02961]
rpsR.2 (MAUB_31640): small subunit ribosomal protein S18 [K02963]
rpsR2 (MAUB_33260): small subunit ribosomal protein S18 [K02963]
rpsS (MAUB_21960): small subunit ribosomal protein S19 [K02965]
rpsB (MAUB_55070): small subunit ribosomal protein S2 [K02967]
rpsC (MAUB_21940): small subunit ribosomal protein S3 [K02982]
rpsD (MAUB_21410): small subunit ribosomal protein S4 [K02986]
rpsE (MAUB_21800): small subunit ribosomal protein S5 [K02988]
rpsF (MAUB_33280): small subunit ribosomal protein S6 [K02990]
rpsG (MAUB_22270): small subunit ribosomal protein S7 [K02992]
rpsH (MAUB_21830): small subunit ribosomal protein S8 [K02994]
rpsI (MAUB_20930): small subunit ribosomal protein S9 [K02996]

Name of this pathway: Ribosome - Mycolicibacterium aubagnense
KEGG pathway maub03010
Class: Genetic Information Processing > Translation
